Organism: Shewanella pealeana ATCC 700345. Proteins placed by automatic annotation (unreviewed entries).

Sub-pathway: acetyl-CoA from acetate
Step 2 of 2: phosphate acetyltransferase (EC 2.3.1.8). Genes: Spea_1668 (A8H355)
  acetyl-CoA + phosphate = acetyl phosphate + CoA [RHEA:19521]

Pathway: acetyl-CoA biosynthesis (metabolic intermediate biosynthesis) in Shewanella pealeana ATCC 700345.
